MapMan bin: Protein translocation > mitochondrion > outer mitochondrion membrane SAM insertion system > component SAM/Tob55
Species: Lotus japonicus
Database: MapMan bin assignment (MapMan store resource 543)
Identifier: 23.2.3.1
Parent bin: Protein translocation > mitochondrion > outer mitochondrion membrane SAM insertion system

Genes assigned to this bin (1):
- lotjagi6g1v0078300
